Pathway: Aminoacyl-tRNA biosynthesis - Helicobacter apodemus
KEGG pathway had00970
Organism: Helicobacter apodemus (Prokaryotes > Bacteria > Campylobacterota > Helicobacter)
Genes are placed on KEGG's reference pathway by orthology. The organism may not use every step.
Only part of this genome's gene assignments is listed here.
Class: Genetic Information Processing > Translation

Reactions
* L-Arginine => L-Arginyl-tRNA(Arg). ATP + L-Arginine + tRNA(Arg) <=> AMP + Diphosphate + L-Arginyl-tRNA(Arg) (R03646, EC 6.1.1.19). Catalysed by arginyl-tRNA synthetase: CDV25_07525.
* L-Asparaginyl-tRNA(Asn) => L-Aspartyl-tRNA(Asn). L-Asparaginyl-tRNA(Asn) + L-Glutamate + Orthophosphate + ADP <=> L-Aspartyl-tRNA(Asn) + L-Glutamine + ATP + H2O (R04212, EC 6.3.5.6). Catalysed by aspartyl-tRNA(Asn)/glutamyl-tRNA(Gln) amidotransferase subunit C: CDV25_01995.
* Glutaminyl-tRNA => L-Glutamyl-tRNA(Gln). Glutaminyl-tRNA + L-Glutamate + Orthophosphate + ADP <=> L-Glutamyl-tRNA(Gln) + L-Glutamine + ATP + H2O (R03905, EC 6.3.5.7). Catalysed by aspartyl-tRNA(Asn)/glutamyl-tRNA(Gln) amidotransferase subunit C: CDV25_01995.
* Glycine => Glycyl-tRNA(Gly). ATP + Glycine + tRNA(Gly) <=> AMP + Diphosphate + Glycyl-tRNA(Gly) (R03654, EC 6.1.1.14). Catalysed by glycyl-tRNA synthetase alpha chain: glyQ (CDV25_09745).
* L-Isoleucine => L-Isoleucyl-tRNA(Ile). ATP + L-Isoleucine + tRNA(Ile) <=> AMP + Diphosphate + L-Isoleucyl-tRNA(Ile) (R03656, EC 6.1.1.5). Catalysed by isoleucyl-tRNA synthetase: CDV25_07615.
* L-Lysine => L-Lysyl-tRNA. ATP + L-Lysine + tRNA(Lys) <=> AMP + Diphosphate + L-Lysyl-tRNA (R03658, EC 6.1.1.6). Catalysed by lysyl-tRNA synthetase, class II: lysS (CDV25_08935).
* L-Methionine => L-Methionyl-tRNA. ATP + L-Methionine + tRNA(Met) <=> AMP + Diphosphate + L-Methionyl-tRNA (R03659, EC 6.1.1.10). Catalysed by methionyl-tRNA synthetase: CDV25_07740.
* L-Threonine => L-Threonyl-tRNA(Thr). ATP + L-Threonine + tRNA(Thr) <=> AMP + Diphosphate + L-Threonyl-tRNA(Thr) (R03663, EC 6.1.1.3). Catalysed by threonyl-tRNA synthetase: CDV25_04045.
* L-Tryptophan => L-Tryptophanyl-tRNA(Trp). ATP + L-Tryptophan + tRNA(Trp) <=> AMP + Diphosphate + L-Tryptophanyl-tRNA(Trp) (R03664, EC 6.1.1.2). Catalysed by tryptophanyl-tRNA synthetase: trpS (CDV25_09845).
* L-Aspartate => L-Aspartyl-tRNA(Asp). tRNA(Asp) + L-Aspartate + ATP <=> L-Aspartyl-tRNA(Asp) + Diphosphate + AMP (R05577, EC 6.1.1.12). Catalysed by aspartyl-tRNA synthetase: CDV25_00720.

Other genes on the map
* CDV25_01015: tRNA-Arg [K14219]
* CDV25_09585: tRNA-Arg [K14219]
* CDV25_06385: tRNA-Phe [K14231]
* CDV25_08155: tRNA-Tyr [K14236]
